Pathway: Novobiocin biosynthesis - Bacteroides ovatus
KEGG pathway boa00401
Organism: Bacteroides ovatus (Prokaryotes > Bacteria > Bacteroidota > Bacteroides)
Genes are placed on KEGG's reference pathway by orthology. The organism may not use every step.
Class: Metabolism > Biosynthesis of other secondary metabolites

Reactions
* L-Tyrosine <=> 3-(4-Hydroxyphenyl)pyruvate. L-Tyrosine + 2-Oxoglutarate <=> 3-(4-Hydroxyphenyl)pyruvate + L-Glutamate (R00734, EC 2.6.1.1, 2.6.1.9). Catalysed by aspartate aminotransferase: aspC (Bovatus_01560), Bovatus_02396; histidinol-phosphate aminotransferase: hisC_1 (Bovatus_00097), hisC_2 (Bovatus_03503).
